AMP biosynthesis via salvage pathway in Gossypium raimondii

Class: Purine metabolism. Proteins placed by automatic annotation (unreviewed entries).

Sub-pathway: AMP from adenine
Step 1 of 1: adenine phosphoribosyltransferase (EC 2.4.2.7). Genes: B456_008G237200 (A0A0D2PL07), B456_010G115800 (A0A0D2R683), B456_009G058800 (A0A0D2RV03), B456_009G127400 (A0A0D2RZS0), B456_009G219000 (A0A0D2S5X3), B456_010G025300 (A0A0D2SLF0)
  AMP + diphosphate = 5-phospho-alpha-D-ribose 1-diphosphate + adenine [RHEA:16609]

Sub-pathway: AMP from adenosine
Step 1 of 1: adenosine kinase (EC 2.7.1.20). Genes: B456_006G165800 (A0A0D2NTS8), B456_009G313300 (A0A0D2QQT3)
  adenosine + ATP = AMP + ADP + H(+) [RHEA:20824]
